Pathway: Terpenoid backbone biosynthesis - Anoxybacillus flavithermus
KEGG pathway afl00900
Organism: Anoxybacillus flavithermus (Prokaryotes > Bacteria > Bacilli > Anoxybacillus)
Derived from the reference map by orthology, which does not show that the pathway is active here.
Class: Metabolism > Metabolism of terpenoids and polyketides

Terpenoids, also known as isoprenoids, are a large class of natural products consisting of isoprene (C5) units. There are two biosynthetic pathways, the mevalonate pathway and the non-mevalonate pathway or the MEP/DOXP pathway, for the terpenoid building blocks: isopentenyl diphosphate (IPP) and dimethylallyl diphosphate (DMAPP). The action of prenyltransferases then generates higher-order building blocks: geranyl diphosphate (GPP), farsenyl diphosphate (FPP), and geranylgeranyl diphosphate (GGPP), which are the precursors of monoterpenoids (C10), sesquiterpenoids (C15), and diterpenoids (C20), respectively. Condensation of these building blocks gives rise to the precursors of sterols (C30) and carotenoids (C40). The MEP/DOXP pathway is absent in higher animals and fungi, but in green plants the MEP/DOXP and mevalonate pathways co-exist in separate cellular compartments. The MEP/DOXP pathway, operating in the plastids, is responsible for the formation of essential oil monoterpenes and linalyl acetate, some sesquiterpenes, diterpenes, and carotenoids and phytol. The mevalonate pathway, operating in the cytosol, gives rise to triterpenes, sterols, and most sesquiterpenes.

C5 isoprenoid biosynthesis, non-mevalonate pathway (module M00096, complete in this genome)
1) D-Glyceraldehyde 3-phosphate + Pyruvate <=> 1-Deoxy-D-xylulose 5-phosphate. Pyruvate + D-Glyceraldehyde 3-phosphate <=> 1-Deoxy-D-xylulose 5-phosphate + CO2 (R05636, EC 2.2.1.7). Catalysed by 1-deoxy-D-xylulose-5-phosphate synthase: dxs (Aflv_0948).
2) 1-Deoxy-D-xylulose 5-phosphate => 2-C-Methyl-D-erythritol 4-phosphate. 2-C-Methyl-D-erythritol 4-phosphate + NADP+ <=> 1-Deoxy-D-xylulose 5-phosphate + NADPH + H+ (R05688, EC 1.1.1.267). Catalysed by 1-deoxy-D-xylulose-5-phosphate reductoisomerase: dxr (Aflv_1703).
3) 2-C-Methyl-D-erythritol 4-phosphate => 4-(Cytidine 5'-diphospho)-2-C-methyl-D-erythritol. 2-C-Methyl-D-erythritol 4-phosphate + CTP <=> 4-(Cytidine 5'-diphospho)-2-C-methyl-D-erythritol + Diphosphate (R05633, EC 2.7.7.60). Catalysed by 2-C-methyl-D-erythritol 4-phosphate cytidylyltransferase: ispD (Aflv_0080).
4) 4-(Cytidine 5'-diphospho)-2-C-methyl-D-erythritol => 2-Phospho-4-(cytidine 5'-diphospho)-2-C-methyl-D-erythritol. 4-(Cytidine 5'-diphospho)-2-C-methyl-D-erythritol + ATP <=> 2-Phospho-4-(cytidine 5'-diphospho)-2-C-methyl-D-erythritol + ADP (R05634, EC 2.7.1.148). Catalysed by 4-diphosphocytidyl-2-C-methyl-D-erythritol kinase: ispE (Aflv_0039).
5) 2-Phospho-4-(cytidine 5'-diphospho)-2-C-methyl-D-erythritol => 2-C-Methyl-D-erythritol 2,4-cyclodiphosphate. 2-Phospho-4-(cytidine 5'-diphospho)-2-C-methyl-D-erythritol <=> 2-C-Methyl-D-erythritol 2,4-cyclodiphosphate + CMP (R05637, EC 4.6.1.12). Catalysed by 2-C-methyl-D-erythritol 2,4-cyclodiphosphate synthase: ispF (Aflv_0081).
6) 2-C-Methyl-D-erythritol 2,4-cyclodiphosphate => 1-Hydroxy-2-methyl-2-butenyl 4-diphosphate. 2-C-Methyl-D-erythritol 2,4-cyclodiphosphate + 2 Reduced ferredoxin <=> 1-Hydroxy-2-methyl-2-butenyl 4-diphosphate + H2O + 2 Oxidized ferredoxin (R08689, EC 1.17.7.1). Catalysed by (E)-4-hydroxy-3-methylbut-2-enyl-diphosphate synthase: ispG (Aflv_0872). Alternatively: 1-Hydroxy-2-methyl-2-butenyl 4-diphosphate + H2O + Oxidized flavodoxin <=> 2-C-Methyl-D-erythritol 2,4-cyclodiphosphate + Reduced flavodoxin (R10859, EC 1.17.7.3). Catalysed by (E)-4-hydroxy-3-methylbut-2-enyl-diphosphate synthase: ispG.
7) 1-Hydroxy-2-methyl-2-butenyl 4-diphosphate => Isopentenyl diphosphate. 1-Hydroxy-2-methyl-2-butenyl 4-diphosphate + 2 Reduced ferredoxin + 2 H+ <=> Isopentenyl diphosphate + 2 Oxidized ferredoxin + H2O (R05884, EC 1.17.7.4). Catalysed by 4-hydroxy-3-methylbut-2-en-1-yl diphosphate reductase: ispH (Aflv_0861).
8) Isopentenyl diphosphate <=> Dimethylallyl diphosphate (R01123, EC 5.3.3.2). Catalysed by isopentenyl-diphosphate Delta-isomerase: Aflv_1080.

C10-C20 isoprenoid biosynthesis, bacteria (module M00364, complete in this genome)
1) Dimethylallyl diphosphate + Isopentenyl diphosphate => Geranyl diphosphate. Dimethylallyl diphosphate + Isopentenyl diphosphate <=> Diphosphate + Geranyl diphosphate (R01658, EC 2.5.1.1). Catalysed by geranylgeranyl diphosphate synthase, type II: Aflv_0947.
2) Geranyl diphosphate + Isopentenyl diphosphate => trans,trans-Farnesyl diphosphate. Geranyl diphosphate + Isopentenyl diphosphate <=> Diphosphate + trans,trans-Farnesyl diphosphate (R02003, EC 2.5.1.10). Catalysed by geranylgeranyl diphosphate synthase, type II: Aflv_0947.
3) trans,trans-Farnesyl diphosphate + Isopentenyl diphosphate => Geranylgeranyl diphosphate. trans,trans-Farnesyl diphosphate + Isopentenyl diphosphate <=> Diphosphate + Geranylgeranyl diphosphate (R02061, EC 2.5.1.29). Catalysed by geranylgeranyl diphosphate synthase, type II: Aflv_0947.

Further reactions
* Acetyl-CoA <=> Acetoacetyl-CoA. 2 Acetyl-CoA <=> CoA + Acetoacetyl-CoA (R00238, EC 2.3.1.9). Catalysed by acetyl-CoA C-acetyltransferase: mmgA (Aflv_2739).
* 1-Hydroxy-2-methyl-2-butenyl 4-diphosphate => Dimethylallyl diphosphate. Dimethylallyl diphosphate + 2 Oxidized ferredoxin + H2O <=> 1-Hydroxy-2-methyl-2-butenyl 4-diphosphate + 2 Reduced ferredoxin + 2 H+ (R08210, EC 1.17.7.4). Catalysed by 4-hydroxy-3-methylbut-2-en-1-yl diphosphate reductase: ispH.
* trans,trans-Farnesyl diphosphate => di-trans,poly-cis-Undecaprenyl diphosphate. trans,trans-Farnesyl diphosphate + 8 Isopentenyl diphosphate <=> di-trans,poly-cis-Undecaprenyl diphosphate + 8 Diphosphate (R06447, EC 2.5.1.31). Catalysed by undecaprenyl diphosphate synthase: uppS (Aflv_1705).
* trans,trans-Farnesyl diphosphate => all-trans-Heptaprenyl diphosphate. trans,trans-Farnesyl diphosphate + 4 Isopentenyl diphosphate <=> all-trans-Heptaprenyl diphosphate + 4 Diphosphate (R09247, EC 2.5.1.30). Catalysed by heptaprenyl diphosphate synthase component 1: Aflv_1093; heptaprenyl diphosphate synthase component 2: hepT (Aflv_1095).

Modules complete in this genome
* C10-C20 isoprenoid biosynthesis, bacteria (M00364)
* C5 isoprenoid biosynthesis, non-mevalonate pathway (M00096)
